Cyanoamino acid metabolism - Citrobacter farmeri
KEGG pathway cfar00460
Organism: Citrobacter farmeri (Prokaryotes > Bacteria > Enterobacteria > Citrobacter)
Derived from the reference map by orthology, which does not show that the pathway is active here.
Class: Metabolism > Metabolism of other amino acids

## Reactions
  L-Asparagine => L-Aspartate. L-Asparagine + H2O <=> L-Aspartate + Ammonia (R00485, EC 3.5.1.1). Catalysed by L-asparaginase: CI104_04170, CI104_11695; L-asparaginase / beta-aspartyl-peptidase: CI104_08570.
  3-Cyano-L-alanine => gamma-Glutamyl-beta-cyanoalanine. 3-Cyano-L-alanine + L-Glutamate <=> gamma-Glutamyl-beta-cyanoalanine + H2O (R03970, EC 2.3.2.2). Catalysed by gamma-glutamyltranspeptidase / glutathione hydrolase: CI104_01500.
  3-Aminopropiononitrile => gamma-Glutamyl-beta-aminopropiononitrile. 3-Aminopropiononitrile + L-Glutamate <=> gamma-Glutamyl-beta-aminopropiononitrile + H2O (R03971, EC 2.3.2.2). Catalysed by gamma-glutamyltranspeptidase / glutathione hydrolase: CI104_01500.
  Dhurrin => (S)-4-Hydroxymandelonitrile. Dhurrin + H2O <=> (S)-4-Hydroxymandelonitrile + beta-D-Glucose (R10035, EC 3.2.1.21). Catalysed by beta-glucosidase: CI104_16760.
  Glycine <=> L-Serine. 5,10-Methylenetetrahydrofolate + Glycine + H2O <=> Tetrahydrofolate + L-Serine (R00945, EC 2.1.2.1). Catalysed by glycine hydroxymethyltransferase: CI104_18715.
  Prunasin => Mandelonitrile. Prunasin + H2O <=> Mandelonitrile + D-Glucose (R02558, EC 3.2.1.21). Catalysed by beta-glucosidase: CI104_16760.
  Amygdalin => Prunasin. Prunasin + D-Glucose <=> Amygdalin + H2O (R02985, EC 3.2.1.21). Catalysed by beta-glucosidase: CI104_16760.
  Lotaustralin => (2R)-2-Hydroxy-2-methylbutanenitrile. Lotaustralin + H2O <=> (2R)-2-Hydroxy-2-methylbutanenitrile + beta-D-Glucose (R10039, EC 3.2.1.21). Catalysed by beta-glucosidase: CI104_16760.
  Linamarin => Acetone cyanohydrin. Linamarin + H2O <=> Acetone cyanohydrin + beta-D-Glucose (R10040, EC 3.2.1.21). Catalysed by beta-glucosidase: CI104_16760.

## Other genes on the map
  CI104_25125: asparagine synthetase
